One subsystem of AGORA2 Bifidobacterium longum ERR2221141, a genome-scale metabolic model of Bifidobacterium longum ERR2221141, version 2.01: 43 reactions and 25 genes.

1. 2,3-Cyclic UMP 3-nucleotidohydrolase, EC 3.1.4.16
   2,3-cyclic UMP(1-) + Water -> 3-UMP(2-) + proton  (cytosol)
   Genes: ERR2221141.contigs.RAST.CDS.907 or ERR2221141.contigs.RAST.CDS.906

2. 2,3-Cyclic CMP 3-nucleotidohydrolase, EC 3.1.4.16
   2,3-Cyclic CMP + Water -> 3-cmp + proton  (cytosol)
   Genes: ERR2221141.contigs.RAST.CDS.906 or ERR2221141.contigs.RAST.CDS.907

3. 2,3-Cyclic AMP 3-nucleotidohydrolase, EC 3.1.4.16
   2,3-Cyclic AMP + Water -> 3-AMP(2-) + proton  (cytosol)
   Genes: ERR2221141.contigs.RAST.CDS.906 or ERR2221141.contigs.RAST.CDS.907

4. 2,3-Cyclic GMP 3-nucleotidohydrolase, EC 3.1.4.16
   2,3-Cyclic GMP + Water -> 3-GMP + proton  (cytosol)
   Genes: ERR2221141.contigs.RAST.CDS.906 or ERR2221141.contigs.RAST.CDS.907

5. Adenylate Kinase, EC 2.7.4.3
   AMP + ATP <-> 2 ADP  (cytosol)
   Genes: ERR2221141.contigs.RAST.CDS.288

6. adenylate kinase (Inorganic triphosphate), EC 2.7.4.3
   AMP + triphosphate(5-) <-> ADP + Diphosphate  (cytosol)
   Genes: ERR2221141.contigs.RAST.CDS.288

7. Adenylate Cyclase, EC 4.6.1.1
   ATP -> 3,5-cyclic AMP(1-) + Diphosphate  (cytosol)
   Genes: (ERR2221141.contigs.RAST.CDS.1694 or ERR2221141.contigs.RAST.CDS.1426) or (ERR2221141.contigs.RAST.CDS.1694 or ERR2221141.contigs.RAST.CDS.1426)

8. ADPribose Diphosphatase, EC 3.6.1.13
   ADPribose + Water -> AMP + 2 proton + alpha-D-Ribose 5-phosphate  (cytosol)
   Genes: ERR2221141.contigs.RAST.CDS.506 or ERR2221141.contigs.RAST.CDS.510 or ERR2221141.contigs.RAST.CDS.1783 or ERR2221141.contigs.RAST.CDS.1093

9. Adenylosuccinate Synthase, EC 6.3.4.4
   L-aspartate + GTP + IMP -> N6-(1,2-Dicarboxyethyl)-AMP + GDP + 2 proton + hydrogenphosphate  (cytosol)
   Genes: ERR2221141.contigs.RAST.CDS.1456

10. 3, 5-Bisphosphate Nucleotidase, EC 3.1.3.7, 3.1.3.97
   Water + adenosine 3,5-bismonophosphate(4-) -> AMP + hydrogenphosphate  (cytosol)

11. ITPcytidine 5-phosphotransferase, EC 2.7.4.14
   Cytidine + ITP(3-) -> CMP + proton + IDP(3-)  (cytosol)
   Genes: ERR2221141.contigs.RAST.CDS.1033

12. Cytidylate Kinase (CMP), EC 2.7.4.14, 2.7.4.25
   ATP + CMP <-> ADP + CDP  (cytosol)
   Genes: ERR2221141.contigs.RAST.CDS.1033

13. Nucleoside-Diphosphate Kinase (ATP:CDP), EC 2.7.4.6
   ATP + CDP <-> ADP + CTP  (cytosol)

14. ribonucleoside-triphosphate reductase (CTP), EC 1.17.4.2
   CTP + Reduced thioredoxin -> dCTP + Water + Oxidized thioredoxin  (cytosol)
   Genes: ERR2221141.contigs.RAST.CDS.747

15. Ribonucleoside-Diphosphate Reductase (CDP), EC 1.17.4.1
   CDP + Reduced thioredoxin -> dCDP + Water + Oxidized thioredoxin  (cytosol)
   Genes: ERR2221141.contigs.RAST.CDS.1334 and ERR2221141.contigs.RAST.CDS.1337 and ERR2221141.contigs.RAST.CDS.1336

16. Cytidylate Kinase (dCMP), EC 2.7.4.13, 2.7.4.14, 2.7.4.25
   ATP + dCMP <-> ADP + dCDP  (cytosol)
   Genes: ERR2221141.contigs.RAST.CDS.1033

17. Deoxyguanylate Kinase (dGMP:ATP), EC 2.7.4.12, 2.7.4.13, 2.7.4.8
   ATP + dGMP <-> ADP + dGDP  (cytosol)
   Genes: ERR2221141.contigs.RAST.CDS.856

18. IMP Dehydrogenase, EC 1.1.1.205
   Water + IMP + Nicotinamide adenine dinucleotide -> proton + Nicotinamide adenine dinucleotide - reduced + Xanthosine 5-phosphate  (cytosol)
   Genes: ERR2221141.contigs.RAST.CDS.715

19. GMP Synthase, EC 6.3.5.2
   ATP + L-glutamine + Water + Xanthosine 5-phosphate -> AMP + L-glutamate + GMP + 2 proton + Diphosphate  (cytosol)
   Genes: ERR2221141.contigs.RAST.CDS.1307

20. Guanylate Kinase (GMP:ATP), EC 2.7.4.8
   ATP + GMP <-> ADP + GDP  (cytosol)
   Genes: ERR2221141.contigs.RAST.CDS.856

21. guanylate kinase (GMPdATP), EC 2.7.4.8
   dATP + GMP <-> dADP + GDP  (cytosol)
   Genes: ERR2221141.contigs.RAST.CDS.856

22. ATP:AMP Phosphotransferase Ec:2.7.4.11
   ATP + dAMP(2-) <-> ADP + dADP  (cytosol)
   Genes: ERR2221141.contigs.RAST.CDS.288

23. 5-Nucleotidase (GMP), EC 3.1.3.5
   GMP + Water -> Guanosine + hydrogenphosphate  (cytosol)
   Genes: ERR2221141.contigs.RAST.CDS.906 or ERR2221141.contigs.RAST.CDS.907 or ERR2221141.contigs.RAST.CDS.918

24. Guanosine ribohydrolase, EC 3.2.2.1
   Guanosine + Water -> Guanine + D-ribose  (cytosol)
   Genes: ERR2221141.contigs.RAST.CDS.824 or ERR2221141.contigs.RAST.CDS.1696 or ERR2221141.contigs.RAST.CDS.781

25. 5-Nucleotidase (XMP), EC 3.1.3.5
   Water + Xanthosine 5-phosphate -> hydrogenphosphate + xanthosine  (cytosol)
   Genes: ERR2221141.contigs.RAST.CDS.918 or ERR2221141.contigs.RAST.CDS.907 or ERR2221141.contigs.RAST.CDS.906

26. Xanthosine hydrolase, EC 3.2.2.8
   Water + xanthosine -> D-ribose + Xanthine  (cytosol)
   Genes: ERR2221141.contigs.RAST.CDS.824 or ERR2221141.contigs.RAST.CDS.1696 or ERR2221141.contigs.RAST.CDS.781

27. Inosine hydrolase, EC 3.2.2.8
   Water + Inosine -> Hypoxanthine + D-ribose  (cytosol)
   Genes: ERR2221141.contigs.RAST.CDS.824 or ERR2221141.contigs.RAST.CDS.1696 or ERR2221141.contigs.RAST.CDS.781

28. Nucleoside-Diphosphate Kinase (ATP:GDP), EC 2.7.4.6
   ATP + GDP <-> ADP + GTP  (cytosol)

29. Nucleoside-Diphosphate Kinase (ATP:UDP), EC 2.7.4.6
   ATP + UDP <-> ADP + UTP  (cytosol)

30. CTP Synthase (NH3), EC 6.3.4.2
   ATP + Ammonium + UTP -> ADP + CTP + 2 proton + hydrogenphosphate  (cytosol)
   Genes: ERR2221141.contigs.RAST.CDS.1209

31. ribonucleoside-triphosphate reductase (UTP), EC 1.17.4.2
   Reduced thioredoxin + UTP -> dUTP + Water + Oxidized thioredoxin  (cytosol)
   Genes: ERR2221141.contigs.RAST.CDS.747

32. 5-Nucleotidase (dAMP), EC 3.1.3.5, 3.1.3.89
   dAMP(2-) + Water -> 2-deoxyadenosine + hydrogenphosphate  (cytosol)
   Genes: ERR2221141.contigs.RAST.CDS.906 or ERR2221141.contigs.RAST.CDS.907 or ERR2221141.contigs.RAST.CDS.918

33. 5-Nucleotidase (AMP), EC 3.1.3.5
   AMP + Water -> Adenosine + hydrogenphosphate  (cytosol)
   Genes: ERR2221141.contigs.RAST.CDS.918 or ERR2221141.contigs.RAST.CDS.906 or ERR2221141.contigs.RAST.CDS.907

34. 5-Nucleotidase (dGMP), EC 3.1.3.5, 3.1.3.89
   dGMP + Water -> Deoxyguanosine + hydrogenphosphate  (cytosol)
   Genes: ERR2221141.contigs.RAST.CDS.906 or ERR2221141.contigs.RAST.CDS.907 or ERR2221141.contigs.RAST.CDS.918

35. Ribonucleoside-Diphosphate Reductase (ADP), EC 1.17.4.1
   ADP + Reduced thioredoxin -> dADP + Water + Oxidized thioredoxin  (cytosol)
   Genes: ERR2221141.contigs.RAST.CDS.1336 and ERR2221141.contigs.RAST.CDS.1337 and ERR2221141.contigs.RAST.CDS.1334

36. Ribonucleoside-Diphosphate Reductase (GDP), EC 1.17.4.1
   GDP + Reduced thioredoxin -> dGDP + Water + Oxidized thioredoxin  (cytosol)
   Genes: ERR2221141.contigs.RAST.CDS.1334 and ERR2221141.contigs.RAST.CDS.1337 and ERR2221141.contigs.RAST.CDS.1336

37. Ribonucleoside-Diphosphate Reductase (UDP), EC 1.17.4.1
   Reduced thioredoxin + UDP -> dUDP + Water + Oxidized thioredoxin  (cytosol)
   Genes: ERR2221141.contigs.RAST.CDS.1336 and ERR2221141.contigs.RAST.CDS.1337 and ERR2221141.contigs.RAST.CDS.1334

38. ribonucleoside-triphosphate reductase (ATP), EC 1.17.4.2
   ATP + Reduced thioredoxin -> dATP + Water + Oxidized thioredoxin  (cytosol)
   Genes: ERR2221141.contigs.RAST.CDS.747

39. ribonucleoside-triphosphate reductase (GTP), EC 1.17.4.2
   GTP + Reduced thioredoxin -> dGTP + Water + Oxidized thioredoxin  (cytosol)
   Genes: ERR2221141.contigs.RAST.CDS.747

40. Thymidylate Synthase, EC 2.1.1.45
   dUMP + 5,10-Methylenetetrahydrofolate -> 7,8-Dihydrofolate + dTMP  (cytosol)
   Genes: ERR2221141.contigs.RAST.CDS.653

41. DTMP Kinase, EC 2.7.4.12, 2.7.4.13, 2.7.4.9
   ATP + dTMP -> ADP + dTDP  (cytosol)
   Genes: ERR2221141.contigs.RAST.CDS.1522

42. Nucleoside-Diphosphate Kinase (ATP:dTDP), EC 2.7.4.6
   ATP + dTDP <-> ADP + dTTP  (cytosol)

43. uridylate kinase (UMP), EC 2.7.4.22
   ATP + UMP -> ADP + UDP  (cytosol)

Subsystem: Nucleotide interconversion